Organism: Streptosporangium roseum DSM 43021. Proteins placed by automatic annotation (unreviewed entries).

Member: glucose-1-phosphate adenylyltransferase (EC 2.7.7.27). Genes: glgC (Sros_6262, D2AYK4)
  alpha-D-glucose 1-phosphate + ATP + H(+) = ADP-alpha-D-glucose + diphosphate [RHEA:12120]
Member: maltokinase (EC 2.7.1.175). Genes: Sros_8142 (D2AX70)
  D-maltose + ATP = alpha-maltose 1-phosphate + ADP + H(+) [RHEA:31915]
Other members. Genes: glgB (Sros_8169, D2AX93)

Pathway: glycogen biosynthesis (glycan biosynthesis) in Streptosporangium roseum DSM 43021.
